Transport, extracellular in Halorhabdus tiamatea SARL4B
Subsystem of KBase model GCF_000470655.1, a genome-scale metabolic model of Halorhabdus tiamatea SARL4B. It holds 3 reactions and 3 genes.
The model file names no subsystems; reactions are grouped by the subsystem or pathway that their identifiers have in BiGG, VMH, KEGG or MetaCyc, so a group may be only a fragment of its pathway.

1. L-lactate reversible transport via proton symport
   H+ [extracellular space] + L-Lactate [extracellular space] <-> H+ [cytosol] + L-Lactate [cytosol]
   Genes: HTIA_RS02465

2. phosphate transport in/out via three Na+ symporter, EC 2.A.58.-.-
   Phosphate [extracellular space] + 3 Na+ [extracellular space] <-> Phosphate [cytosol] + 3 Na+ [cytosol]
   Genes: HTIA_RS02225 and HTIA_RS07290

3. calcium transport in/out via proton antiporter, EC 2.A.19.-.-
   Ca2+ [extracellular space] + H+ [cytosol] -> Ca2+ [cytosol] + H+ [extracellular space]